# Exopolysaccharide biosynthesis - Marilutibacter alkalisoli
KEGG pathway lyj00543
Organism: Marilutibacter alkalisoli (Prokaryotes > Bacteria > other Gammaproteobacteria > Marilutibacter)
The steps and any description are KEGG's general ones. This genome's genes are matched to them by orthology.
Class: Metabolism > Glycan biosynthesis and metabolism

[Genes]
* pgaC (FKV23_10140): poly-beta-1,6 N-acetyl-D-glucosamine synthase [K11936; EC 2.4.1.-]
* pgaD (FKV23_10145): poly-beta-1,6-N-acetyl-D-glucosamine biosynthesis protein PgaD [K11937]
* FKV23_06295: serine acetyltransferase [K00640; EC 2.3.1.30]
